MapMan bin: Protein modification > lipidation > N-terminal myristoylation > N-myristoyltransferase
Species: Punica granatum
Database: MapMan bin assignment (PLAZA 5.0)
Identifier: 18.3.1.1
Parent bin: Protein modification > lipidation > N-terminal myristoylation

Genes assigned to this bin (2):
- PGR142G1535
- PGR031G3101
